UMP biosynthesis via salvage pathway in Schizosaccharomyces cryophilus OY26

Class: Pyrimidine metabolism. Proteins placed by automatic annotation (unreviewed entries).

Sub-pathway: UMP from uridine
Step 1 of 1: uridine/cytidine kinase (EC 2.7.1.48). Genes: SPOG_02505 (S9X2M9)
  uridine + ATP = UMP + ADP + H(+) [RHEA:16825]
  cytidine + ATP = CMP + ADP + H(+) [RHEA:24674]
